Organism: Qipengyuania algicida. Proteins placed by automatic annotation (unreviewed entries).

Sub-pathway: L-cysteine from L-serine
Step 2 of 2: cysteine synthase (EC 2.5.1.47). Genes: cysK (GRI58_06215, A0A845AHX0)
  O-acetyl-L-serine + hydrogen sulfide = L-cysteine + acetate [RHEA:14829]

Pathway: L-cysteine biosynthesis (amino-acid biosynthesis) in Qipengyuania algicida.
